Organism: Chlorobaculum tepidum TLS, genome GCF_000006985.1 (Chlorobiota); 4 of 6 orthologous groups of one pathway present.

- PpsA, Phosphoenolpyruvate synthase/pyruvate phosphate dikinase (COG0574; EC 2.7.9.1;EC 2.7.9.2): AYT24_RS07590 (WP_010933346.1, 915 aa)
  pyruvate + phosphate + ATP = phosphoenolpyruvate + AMP + diphosphate + H(+); pyruvate + ATP + H2O = phosphoenolpyruvate + AMP + phosphate + 2 H(+)
- PckG, Phosphoenolpyruvate carboxykinase, GTP-dependent (COG1274; EC 4.1.1.32): AYT24_RS10105 (WP_010933885.1, 621 aa)
  oxaloacetate + GTP = phosphoenolpyruvate + GDP + CO2
- Fbp, Fructose-1,6-bisphosphatase (COG0158; EC 3.1.3.11): AYT24_RS01755 (WP_010932050.1, 333 aa)
  beta-D-fructose 1,6-bisphosphate + H2O = beta-D-fructose 6-phosphate + phosphate
- SuhB, Archaeal fructose-1,6-bisphosphatase (COG0483; EC 3.1.3.11): AYT24_RS06475 (WP_164927030.1, 259 aa), AYT24_RS07485 (WP_165439261.1, 267 aa)
  beta-D-fructose 1,6-bisphosphate + H2O = beta-D-fructose 6-phosphate + phosphate
Not found in this genome: PckA (COG1866), FbpC (COG3855)

Pathway or system: Gluconeogenesis.
